Organism: Microbacterium hydrocarbonoxydans. Proteins placed by automatic annotation (unreviewed entries).

Sub-pathway: ppGpp from GTP
Step 1 of 2: GTP diphosphokinase (EC 2.7.6.5). Genes: relA (RS84_02944, A0A0M2HN10), SAMN04489807_1949 (A0A1H4LXR6)
  GTP + ATP = guanosine 3'-diphosphate 5'-triphosphate + AMP [RHEA:22088]

Pathway: ppGpp biosynthesis (purine metabolism) in Microbacterium hydrocarbonoxydans.
